# Solute transport > primary active transport > P-type ATPase superfamily > P4 family

Organism: Utricularia gibba
Source: MapMan bin assignment (PLAZA 5.0)

Solute transport > primary active transport > P-type ATPase superfamily > P4 family > phospholipid flippase complex (16):
- unitig_0.g1589
- unitig_899.g15488
- unitig_88.g27590
- unitig_37.g12194
- unitig_62.g23708
- unitig_747.g21368
- unitig_746.g26850
- unitig_748.g7611
- unitig_746.g26851
- unitig_8.g3216
- unitig_46.g18491
- unitig_736.g22742
- unitig_62.g23754
- unitig_32.g11477
- unitig_22.g5539
- unitig_26.g10276

Identifier: 24.1.2.4
Parent bin: Solute transport > primary active transport > P-type ATPase superfamily
Child terms with annotated genes: Solute transport > primary active transport > P-type ATPase superfamily > P4 family > phospholipid flippase complex (16)
